EMBL GEMs Pseudomonas kuykendallii NRRL B 59562: NAD Metabolism
Organism: Pseudomonas kuykendallii NRRL B 59562
4 reactions and 3 genes.
The model file names no subsystems; reactions are grouped by the subsystem or pathway that their identifiers have in BiGG, VMH, KEGG or MetaCyc, so a group may be only a fragment of its pathway.

1. Nicotinate-mononucleotide adenylyltransferase (NADS2), EC 6.3.5.1
   ATP + Deamino-NAD+ + L-Glutamine + H2O => AMP + L-Glutamate + H+ + NAD+ + Diphosphate  (cytosol)
   Genes: WP_090226274.1 or WP_090228261.1

2. Nicotinamide ribonucleotide phosphohydrolase (NMNHYD), EC 3.1.3.5
   H2O + NMN => Phosphate + N Ribosylnicotinamide C11H15N2O5  (cytosol)
   Genes: WP_090227208.1

3. Nicotinate D-ribonucleotide synthase (ATP) (NICRNS), EC 2.7.1.173
   ATP + Nicotinate D-ribonucleoside => ADP + H+ + Nicotinate D-ribonucleotide  (cytosol)
   Genes: WP_090227208.1

4. 5'-nucleotidase (NT5C), EC 3.1.3.5
   H2O + Nicotinate D-ribonucleotide => Phosphate + Nicotinate D-ribonucleoside  (cytosol)

Genes: WP_090226274.1, WP_090228261.1, WP_090227208.1